DTDP-L-rhamnose biosynthesis in Pusillimonas minor

Class: Carbohydrate biosynthesis. Proteins placed by automatic annotation (unreviewed entries).

Member: dTDP-4-dehydrorhamnose 3,5-epimerase (EC 5.1.3.13). Genes: rfbC (GTU67_03455, A0A842HJV9), rfbC (GTU67_07985, A0A842HRH1)
  dTDP-4-dehydro-6-deoxy-alpha-D-glucose = dTDP-4-dehydro-beta-L-rhamnose [RHEA:16969]
Member: dTDP-4-dehydrorhamnose reductase (EC 1.1.1.133). Genes: rfbD (GTU67_07975, A0A842HM17), rfbD (GTU67_03450, A0A842HN14)
  dTDP-beta-L-rhamnose + NADP(+) = dTDP-4-dehydro-beta-L-rhamnose + NADPH + H(+) [RHEA:21796]
